MapMan bin: RNA processing > organelle machinery > RNA modification > C-to-U RNA editing > PPR-type RNA editing factor activities > RNA editing factor (SLO2)
Species: Carpinus fangiana
Database: MapMan bin assignment (PLAZA 5.0)
Identifier: 16.11.3.3.4.2
Parent bin: RNA processing > organelle machinery > RNA modification > C-to-U RNA editing > PPR-type RNA editing factor activities

Genes assigned to this bin (1):
- Cfa003914
